Gut microbiome atlas model msp_1118: genome-scale metabolic model of unclassified Lachnospiraceae (metagenomic species pangenome msp_1118)
An automatically built model of a metagenomic species pangenome from the Human Gut Microbiome Atlas. It has no gene rules.

The model has 1135 reactions, 1188 metabolites and 0 genes. Metabolites by compartment: cytosol 1057, boundary 130, extracellularC 1.
The model file names no subsystems; reactions are grouped by the subsystem or pathway that their identifiers have in BiGG, VMH, KEGG or MetaCyc, so a group may be only a fragment of its pathway.

Subsystems (reactions, genes):
- Reactions with no subsystem: 318, 0
- Transport: 141, 0
- Exchange and demand reactions: 122, 0
- Purine metabolism: 39, 0
- Porphyrin and chlorophyll metabolism: 34, 0
- Cysteine and methionine metabolism: 23, 0
- Pyrimidine metabolism: 21, 0
- Glycolysis / Gluconeogenesis: 18, 0
- Arginine and proline metabolism: 18, 0
- Aminoacyl-tRNA biosynthesis: 18, 0
- Galactose metabolism: 16, 0
- Amino sugar and nucleotide sugar metabolism: 14, 0
- Terpenoid backbone biosynthesis: 14, 0
- Alanine, aspartate and glutamate metabolism: 13, 0
- Phenylalanine, tyrosine and tryptophan biosynthesis: 13, 0
- Glycine, serine and threonine metabolism: 12, 0
- Lysine biosynthesis: 12, 0
- Fatty acid biosynthesis: 12, 0
- Glycerolipid metabolism: 11, 0
- Starch and sucrose metabolism: 10, 0
- Thiamine metabolism: 10, 0
- Pantothenate and CoA biosynthesis: 9, 0
- Nicotinate and nicotinamide metabolism: 9, 0
- Glycerophospholipid metabolism: 9, 0
- Valine, leucine and isoleucine biosynthesis: 9, 0
- Histidine metabolism: 9, 0
- Peptidoglycan biosynthesis: 9, 0
- Pyruvate metabolism: 8, 0
- Citrate cycle (TCA cycle): 8, 0
- Folate biosynthesis: 8, 0
- Pentose phosphate pathway: 8, 0
- Drug metabolism - other enzymes: 7, 0
- Ubiquinone and other terpenoid-quinone biosynthesis: 6, 0
- One carbon pool by folate: 6, 0
- Benzoate degradation: 6, 0
- Nitrogen metabolism: 5, 0
- Phenylalanine metabolism: 5, 0
- Propanoate metabolism: 5, 0
- Valine, leucine and isoleucine degradation: 5, 0
- Butanoate metabolism: 5, 0
- Cyanoamino acid metabolism: 5, 0
- Glyoxylate and dicarboxylate metabolism: 4, 0
- Streptomycin biosynthesis: 4, 0
- Ascorbate and aldarate metabolism: 4, 0
- Primary bile acid biosynthesis: 4, 0
- Sphingolipid metabolism: 4, 0
- Riboflavin metabolism: 3, 0
- Vitamin B6 metabolism: 3, 0
- D-Glutamine and D-glutamate metabolism: 3, 0
- Pentose and glucuronate interconversions: 3, 0
- Glutathione metabolism: 3, 0
- Lysine degradation: 3, 0
- Sulfur metabolism: 3, 0
- Methane metabolism: 3, 0
- Fructose and mannose metabolism: 3, 0
- Tryptophan metabolism: 3, 0
- Selenocompound metabolism: 3, 0
- Chloroalkane and chloroalkene degradation: 3, 0
- Taurine and hypotaurine metabolism: 2, 0
- D-Alanine metabolism: 2, 0
- Synthesis and degradation of ketone bodies: 2, 0
- Carbon fixation in photosynthetic organisms: 2, 0
- Biotin metabolism: 2, 0
- Inositol phosphate metabolism: 2, 0
- Phosphonate and phosphinate metabolism: 2, 0
- Phenylpropanoid biosynthesis: 2, 0
- adenosylcobalamin biosynthesis II (aerobic): 2, 0
- (aminomethyl)phosphonate degradation: 1, 0
- superoxide radicals degradation: 1, 0
- glucose and glucose-1-phosphate degradation: 1, 0
- superpathway of chorismate metabolism: 1, 0
- S-methyl-5-thio-alpha-D-ribose 1-phosphate degradation II: 1, 0
- beta-Alanine metabolism: 1, 0
- Toluene degradation: 1, 0
- succinoglycan biosynthesis: 1, 0
- sedoheptulose bisphosphate bypass: 1, 0
- L-lysine biosynthesis I: 1, 0
- Tyrosine metabolism: 1, 0
- glycocholate metabolism (bacteria): 1, 0
- superpathway of seleno-compound metabolism: 1, 0
- D-Arginine and D-ornithine metabolism: 1, 0
- lactose degradation II: 1, 0
- Aminobenzoate degradation: 1, 0
- Limonene and pinene degradation: 1, 0
- Biosynthesis of ansamycins: 1, 0
- N-Glycan biosynthesis: 1, 0
- Fatty Acid Degradation: 1, 0
- Ether lipid metabolism: 1, 0
- Glycosphingolipid biosynthesis - ganglio series: 1, 0
- Penicillin and cephalosporin biosynthesis: 1, 0
- UREA CYCLE: 1, 0
- Biosynthesis of unsaturated fatty acids: 1, 0
- Styrene degradation: 1, 0
- superpathway of phospholipid biosynthesis I (bacteria): 1, 0
- sulfide oxidation III (persulfide dioxygenase): 1, 0
- ketogluconate metabolism: 1, 0
- ATP biosynthesis: 1, 0
- L-leucine degradation I: 1, 0

Biomass reaction Biomass_Bacteria: 54.613 H2O + 59.98 ATP + 0.001787 NAD + 4.5e-05 NADH + 0.000335 NADPH + 0.000112 NADP + 0.000168 CoA + 0.01128 NH3 + 0.000223 FAD + 0.000223 Pyridoxal phosphate + 0.000223 S-Adenosyl-L-methionine + 0.000279 Acetyl-CoA + 0.2557 L-Glutamate + 0.000223 Heme + 0.003008 Mn2+ + 0.5953 Glycine + 0.003008 Zn2+ + 0.4991 L-Alanine + 0.2091 GTP + 0.3334 L-Lysine + 0.2342 L-Aspartate + 0.000223 GSH + 0.00376 Sulfate + 0.2874 L-Arginine + 0.1298 CTP + 0.2557 L-Glutamine + 0.2097 L-Serine + 0.000223 TPP + 0.003008 Cu2+ + 0.1493 L-Methionine + 0.1401 UTP + 0.004512 Ca2+ + 0.05523 L-Tryptophan + 0.18 L-Phenylalanine + 0.134 L-Tyrosine + 3.1e-05 Malonyl-CoA + 9.8e-05 Succinyl-CoA + 0.08899 L-Cysteine + 0.000223 Tetrahydrofolate + 0.004512 Cl- + 0.4378 L-Leucine + 0.02481 dATP + 0.03327 Putrescine + 0.0921 L-Histidine + 0.000223 5-10-Methylenetetrahydrofolate + 0.2148 L-Proline + 0.2342 L-Asparagine + 0.003008 Co2+ + 0.4119 L-Valine + 0.2465 L-Threonine + 0.000223 10-Formyltetrahydrofolate + 0.000223 Chorismate + 0.000223 Riboflavin + 0.02561 dGTP + 0.007519 Mg + 0.006744 Spermidine + 0.2823 L-Isoleucine + 0.000223 5-Methyltetrahydrofolate + 0.02561 dCTP + 0.02481 TTP + 0.000223 Siroheme + 5.5e-05 Bactoprenyl diphosphate + 0.006767 Fe2+ + 0.006767 fe3 + 0.001345 two linked disacharide tripeptide murein units (uncrosslinked, middle of chain) + 0.000605 two disacharide linked murein units, tripeptide crosslinked tetrapeptide (A2pm->D-ala) (middle of chain) + 0.005381 two linked disacharide tetrapeptide murein units (uncrosslinked, middle of chain) + 0.005448 two disacharide linked murein units, tetrapeptide corsslinked tetrapeptide (A2pm->D-ala) (middle of chain) + 0.000673 three disacharide linked murein units (tetrapeptide crosslinked tetrapeptide (A2pm->D-ala) & tetrapeptide corsslinked tetrapeptide (A2pm->D-ala)) (middle of chain) => 59.81 ADP + 58.8062 Phosphate + 0.7498 PPi + 59.81 H+ + Biomass